Metabolic network rhea_ECOLI of Escherichia coli (strain K12): one group of reactions.

- L-seryl-tRNA(Sec) selenium transferase: L-seryl-tRNA(Sec) + selenophosphate <=> L-Selenocysteinyl-tRNA(Sec) + phosphate [generic compartment 1]. Genes: selA
- tRNA 2-selenouridine synthase: (2E)-geranyl diphosphate + 5-methylaminomethyl-2-thiouridine(34) in tRNA + selenophosphate + H2O <=> 5-methylaminomethyl-2-selenouridine(34) in tRNA + diphosphate + (2E)-thiogeraniol + phosphate [generic compartment 1]. Genes: selU

Group: Transferases: transferring selenium-containing groups (EC 2.9)
